UDP-alpha-D-glucuronate biosynthesis in Flavobacterium omnivorum

Class: Nucleotide-sugar biosynthesis. Proteins placed by automatic annotation (unreviewed entries).

Sub-pathway: UDP-alpha-D-glucuronate from UDP-alpha-D-glucose
Step 1 of 1: UDP-glucose 6-dehydrogenase (EC 1.1.1.22). Genes: SAMN04488062_11095 (A0A1G8DS26)
  UDP-alpha-D-glucose + 2 NAD(+) + H2O = UDP-alpha-D-glucuronate + 2 NADH + 3 H(+) [RHEA:23596]
